XMP biosynthesis via de novo pathway in Haliangium ochraceum DSM 14365

Class: Purine metabolism. Proteins placed by automatic annotation (unreviewed entries).

Sub-pathway: XMP from IMP
Step 1 of 1: IMP dehydrogenase (EC 1.1.1.205). Genes: guaB (Hoch_4214, D0LKZ1)
  IMP + NAD(+) + H2O = XMP + NADH + H(+) [RHEA:11708]
